Legg-Calve-Perthes disease
Mus musculus, Rat Genome Database disease ontology annotations

An osteochondrosis that results in death and fracture located in hip joint.

Identifier: DOID:14415
Synonyms: Calve - Perthes' disease; coxa plana; juvenile osteochond-hip/pelvis; juvenile osteochondrosis of hip and/or pelvis; juvenile osteochondrosis of hip and pelvis; LCP
Parent terms: is a osteochondrosis; is a Femur Head Necrosis
Child terms with annotated genes: ARTHROGRYPOSIS, PERTHES DISEASE, AND UPWARD GAZE PALSY (1)
Evidence codes: ISO sequence orthology

Genes annotated directly (4):
- Tmem208 (transmembrane protein 208): ISO from ClinVar PMID:25741868
- Cul4b (cullin 4B): ISO from ClinVar PMID:25741868
- Col2a1 (collagen, type II, alpha 1): ISO from CTD; ISO from OMIM; ISO from ClinVar PMID:10982970; 1 more
- Gnas (GNAS complex locus): ISO from ClinVar PMID:21525160

Further genes annotated to more specific terms (1):
- Nek9 (NIMA (never in mitosis gene a)-related expressed kinase 9)
